Lipopolysaccharide Biosynthesis / Recycling in Pseudonocardia ammonioxydans CGMCC 4 1877
Subsystem of EMBL GEMs Pseudonocardia ammonioxydans CGMCC 4 1877, a genome-scale metabolic model of Pseudonocardia ammonioxydans CGMCC 4 1877. It holds 43 reactions and 8 genes.
The model file names no subsystems; reactions are grouped by the subsystem or pathway that their identifiers have in BiGG, VMH, KEGG or MetaCyc, so a group may be only a fragment of its pathway.

reaction | equation | compartment | EC | gene rule | PMID
KDOPS: 3-deoxy -D-manno-octulosonic -acid 8-phosphate synthase | D-Arabinose 5-phosphate + H2O + Phosphoenolpyruvate -> 3-Deoxy-D-manno-octulosonate 8-phosphate + Phosphate | cytosol | 2.5.1.55 | - | -
KDOPP: 3-deoxy-manno-octulosonate-8-phosphatase | H2O + 3-Deoxy-D-manno-octulosonate 8-phosphate -> 3-Deoxy-D-manno-2-octulosonate + Phosphate | cytosol | 3.1.3.45 | - | -
KDOCT2: 3-deoxy-manno-octulosonate cytidylyltransferase | CTP + 3-Deoxy-D-manno-2-octulosonate -> CMP-3-deoxy-D-manno-octulosonate + Diphosphate | cytosol | 2.7.7.38 | WP_093341128.1 | -
MOAT: 3-deoxy-D-manno-octulosonic acid transferase | CMP-3-deoxy-D-manno-octulosonate + 2,3,2'3'-Tetrakis(beta-hydroxymyristoyl)-D-glucosaminyl-1,6-beta-D-glucosamine 1,4'-bisphosphate -> CMP + H+ + KDO-lipid IV(A) | cytosol | 2.4.99.12 | - | -
MOAT2: 3-deoxy-D-manno-octulosonic acid transferase | CMP-3-deoxy-D-manno-octulosonate + KDO-lipid IV(A) -> CMP + H+ + KDO(2)-lipid IV(A) | cytosol | 2.4.99.13 | - | -
EDTXS1: Endotoxin Synthesis (lauroyl transferase) | Dodecanoyl-ACP (n-C12:0ACP) + KDO(2)-lipid IV(A) -> Acyl carrier protein + KDO(2)-lipid IV(A) with laurate | cytosol | 2.3.1.241 | - | -
UAGAAT: UDP-N-acetylglucosamine acyltransferase | (R)-3-Hydroxytetradecanoyl-[acyl-carrier protein] + UDP-N-acetyl-D-glucosamine <-> Acyl carrier protein + UDP-3-O-(3-hydroxytetradecanoyl)-N-acetylglucosamine | cytosol | 2.3.1.129 | - | -
UHGADA: UDP-3-O-acetylglucosamine deacetylase | H2O + UDP-3-O-(3-hydroxytetradecanoyl)-N-acetylglucosamine -> Acetate + UDP-3-O-(3-hydroxytetradecanoyl)-D-glucosamine | cytosol | 3.5.1.108 | - | -
U23GAAT: UDP-3-O-(3-hydroxymyristoyl)glucosamine acyltransferase | (R)-3-Hydroxytetradecanoyl-[acyl-carrier protein] + UDP-3-O-(3-hydroxytetradecanoyl)-D-glucosamine -> Acyl carrier protein + H+ + UDP-2,3-bis(3-hydroxytetradecanoyl)glucosamine | cytosol | 2.3.1.191 | - | -
LPADSS: Lipid A disaccaride synthase | 2,3-Bis(3-hydroxytetradecanoyl)-beta-D-glucosaminyl 1-phosphate + UDP-2,3-bis(3-hydroxytetradecanoyl)glucosamine -> H+ + Lipid A Disaccharide + UDP | cytosol | 2.4.1.182 | - | -
TDSK: Tetraacyldisaccharide 4'kinase | ATP + Lipid A Disaccharide -> ADP + H+ + 2,3,2'3'-Tetrakis(beta-hydroxymyristoyl)-D-glucosaminyl-1,6-beta-D-glucosamine 1,4'-bisphosphate | cytosol | 2.7.1.130 | - | -
USHD: UDP-sugar hydrolase | H2O + UDP-2,3-bis(3-hydroxytetradecanoyl)glucosamine -> 2 H+ + 2,3-Bis(3-hydroxytetradecanoyl)-beta-D-glucosaminyl 1-phosphate + UMP | cytosol | 3.6.1.54 | - | -
EDTXS2: Endotoxin Synthesis (myristoyl transferase) | KDO(2)-lipid IV(A) with laurate + Myristoyl-ACP (n-C14:0ACP) -> Acyl carrier protein + KDO(2)-lipid (A) | cytosol | 2.3.1.243 | - | -
HEPT1: Heptosyltransferase I (LPS core synthesis) | ADP-L-glycero-D-manno-heptose + KDO(2)-lipid (A) -> ADP + H+ + Heptosyl-kdo2-lipidA | cytosol | 2.4 | - | -
HEPT2: Heptosyltransferase II (LPS core synthesis) | ADP-L-glycero-D-manno-heptose + Heptosyl-kdo2-lipidA -> ADP + H+ + Heptosyl-heptosyl-kdo2-lipidA | cytosol | 2 | WP_093342318.1 | -
HEPK1: LPS heptose kinase I (LPS core synthesis) | ATP + Heptosyl-heptosyl-kdo2-lipidA -> ADP + H+ + Phospho-heptosyl-heptosyl-kdo2-lipidA | cytosol | - | - | -
HEPT3: Heptosyltransferase III (LPS core synthesis) | ADP-L-glycero-D-manno-heptose + Phospho-heptosyl-heptosyl-kdo2-lipidA -> ADP + H+ + Heptosyl-phospho-heptosyl-heptosyl-kdo2-lipidA | cytosol | - | WP_093342318.1 or WP_093342328.1 | -
HEPK2: LPS heptose kinase II (LPS core synthesis) | ATP + Heptosyl-phospho-heptosyl-heptosyl-kdo2-lipidA -> ADP + H+ + Phospho-heptosyl-phospho-heptosyl-heptosyl-kdo2-lipidA | cytosol | - | - | -
MOAT3C: 3-deoxy-D-manno-octulosonic acid transferase III (LPS core biosynthesis) | CMP-3-deoxy-D-manno-octulosonate + Phospho-heptosyl-phospho-heptosyl-heptosyl-kdo2-lipidA -> CMP + H+ + Kdo-phospho-heptosyl-phospho-heptosyl-heptosyl-kdo2-lipidA | cytosol | - | - | -
RHAT1: Rhamnosyltransferase I (LPS core biosynthesis) | DTDP-L-rhamnose + Kdo-phospho-heptosyl-phospho-heptosyl-heptosyl-kdo2-lipidA -> DTDP + H+ + Inner core oligosaccharide lipid A (E coli) | cytosol | - | - | -
GLCTR1: Glucosyltransferase I (LPS core synthesis) | Inner core oligosaccharide lipid A (E coli) + UDPglucose -> Glucosyl-inner core oligosaccharide lipid A + H+ + UDP | cytosol | - | - | -
GALT1: Galactosyltransferase I (LPS core synthesis) | Glucosyl-inner core oligosaccharide lipid A + UDPglucose -> Galactosyl-glucosyl-inner core oligosaccharide lipid A + H+ + UDP | cytosol | - | - | -
GLCTR2: Glucosyltransferase II (LPS core synthesis) | Galactosyl-glucosyl-inner core oligosaccharide lipid A + UDPglucose -> Glucosyl-galactosyl-glucosyl-inner core oligosaccharide lipid A + H+ + UDP | cytosol | - | - | -
GLCTR3: Glucosyltransferase III (LPS core synthesis) | Glucosyl-galactosyl-glucosyl-inner core oligosaccharide lipid A + UDPglucose -> Glucosyl-glucosyl-galactosyl-glucosyl-inner core oligosaccharide lipid A + H+ + UDP | cytosol | - | - | -
HEPT4: Heptosyltransferase IV (LPS core synthesis) | ADP-L-glycero-D-manno-heptose + Glucosyl-glucosyl-galactosyl-glucosyl-inner core oligosaccharide lipid A -> ADP + Core oligosaccharide lipid A + H+ | cytosol | 2.4.1.56 | - | -
COLIPAabcpp: Core oligosaccharide lipid A transport via ABC system (periplasm) | ATP [cytosol] + Core oligosaccharide lipid A [cytosol] + H2O [cytosol] -> ADP [cytosol] + H+ [cytosol] + Phosphate [cytosol] + Core oligosaccharide lipid A [periplasm] | several | - | WP_093344917.1 | -
COLIPAtex: Core oligosaccharide lipid A transport via vector (periplasm to extracellular) | Core oligosaccharide lipid A [periplasm] -> Core oligosaccharide lipid A [extracellular space] | several | - | - | -
O16A4Lpp: O16 anitgen (x4) ligase (periplasm) | Core oligosaccharide lipid A + (O16 antigen)x4 undecaprenyl diphosphate -> H+ + (O16 antigen)x4 core oligosaccharide lipid A + Undecaprenyl diphosphate | periplasm | - | - | -
O16A4COLIPAtex: O16 antigen (x4) core oligosaccharide lipid A transport (periplasm to extracellular) | (O16 antigen)x4 core oligosaccharide lipid A [periplasm] -> (O16 antigen)x4 core oligosaccharide lipid A [extracellular space] | several | - | - | -
O16AT: Rhamanosyl-N-acetylglucosamyl-undecaprenyl diphosphate O-acetyltransferase (LPS O16 antigen biosynthesis) | Acetyl-CoA + Rhamanosyl-N-acetylglucosamyl-undecaprenyl diphosphate -> O-acetyl-rhamanosyl-N-acetylglucosamyl-undecaprenyl diphosphate + CoA | cytosol | - | WP_093353240.1 | -
O16GLCT1: Glucosyltransferase I (LPS O16 antigen biosynthesis) | O-acetyl-rhamanosyl-N-acetylglucosamyl-undecaprenyl diphosphate + UDPglucose -> Glucosyl-O-acetyl-rhamanosyl-N-acetylglucosamyl-undecaprenyl diphosphate + H+ + UDP | cytosol | - | - | -
O16GALFT: Galactofuranosyltransferase (LPS O16 antigen biosynthesis) | Glucosyl-O-acetyl-rhamanosyl-N-acetylglucosamyl-undecaprenyl diphosphate + UDP-D-galacto-1,4-furanose -> Galactofuranosyl-glucosyl-O-acetyl-rhamanosyl-N-acetylglucosamyl-undecaprenyl diphosphate + H+ + UDP | cytosol | - | - | -
O16GLCT2: Glucosyltransferase II (LPS O16 antigen biosynthesis) | Galactofuranosyl-glucosyl-O-acetyl-rhamanosyl-N-acetylglucosamyl-undecaprenyl diphosphate + UDPglucose -> H+ + O16 antigen undecaprenyl diphosphate + UDP | cytosol | - | - | -
O16AUNDtpp: O16 antigen (flippase, cytoplasm to periplasm) | O16 antigen undecaprenyl diphosphate [cytosol] -> O16 antigen undecaprenyl diphosphate [periplasm] | several | - | - | -
O16AP1pp: O16 antigen polymerase (periplasm) | 2 O16 antigen undecaprenyl diphosphate -> H+ + (O16 antigen)x2 undecaprenyl diphosphate + Undecaprenyl diphosphate | periplasm | - | - | -
O16AP2pp: O16 antigen polymerase (periplasm) | (O16 antigen)x2 undecaprenyl diphosphate + O16 antigen undecaprenyl diphosphate -> H+ + (O16 antigen)x3 undecaprenyl diphosphate + Undecaprenyl diphosphate | periplasm | - | - | -
O16AP3pp: O16 antigen polymerase (periplasm) | (O16 antigen)x3 undecaprenyl diphosphate + O16 antigen undecaprenyl diphosphate -> H+ + (O16 antigen)x4 undecaprenyl diphosphate + Undecaprenyl diphosphate | periplasm | - | - | -
S7PI: Sedoheptulose 7-phosphate isomerase | Sedoheptulose 7-phosphate -> D-Glycero-D-manno-heptose 7-phosphate | cytosol | 5.3.1.28 | WP_093342393.1 | -
GMHEPK: D-glycero-D-manno-heptose 7-phosphate kinase | ATP + D-Glycero-D-manno-heptose 7-phosphate -> ADP + D-Glycero-D-manno-heptose 1,7-bisphosphate + H+ | cytosol | - | WP_093342325.1 | -
GMHEPPA: D-glycero-D-manno-heptose 1,7-bisphosphate phosphatase | D-Glycero-D-manno-heptose 1,7-bisphosphate + H2O -> D-Glycero-D-manno-heptose 1-phosphate + Phosphate | cytosol | - | WP_093344161.1 | -
GMHEPAT: D-glycero-D-manno-hepose 1-phosphate adenyltransferase | ATP + D-Glycero-D-manno-heptose 1-phosphate + H+ -> ADP-D-glycero-D-manno-heptose + Diphosphate | cytosol | 2.7.7.70 | WP_093342325.1 | -
AGMHE: ADP-D-glycero-D-manno-heptose epimerase | ADP-D-glycero-D-manno-heptose -> ADP-L-glycero-D-manno-heptose | cytosol | 5.1.3.20 | - | -
UDCPPtppi: Undecaprenyl phosphate transport (cytoplasm to periplasm) | Undecaprenyl phosphate [periplasm] -> Undecaprenyl phosphate [cytosol] | several | - | - | -